Pathway: Ascorbate and aldarate metabolism - Pajaroellobacter abortibovis
KEGG pathway pabo00053
Organism: Pajaroellobacter abortibovis (Prokaryotes > Bacteria > Myxococcota > Pajaroellobacter)
Derived from the reference map by orthology, which does not show that the pathway is active here.
Class: Metabolism > Carbohydrate metabolism

UDP-GlcA/GalA biosynthesis, UDP-Glc => UDP-GlcA => UDP-GalA (module M00999, complete in this genome)
(1) UDP-glucose => UDP-glucuronate. UDP-glucose + H2O + 2 NAD+ <=> UDP-glucuronate + 2 NADH + 2 H+ (R00286, EC 1.1.1.22). Catalysed by UDPglucose 6-dehydrogenase: BCY86_02390.
(2) UDP-glucuronate <=> UDP-D-galacturonate (R01385, EC 5.1.3.6). Catalysed by UDP-glucuronate 4-epimerase: BCY86_02385.

Modules complete in this genome
- UDP-GlcA/GalA biosynthesis, UDP-Glc => UDP-GlcA => UDP-GalA (M00999)
